Tryptophan metabolism - Pseudoleptotrichia goodfellowii
KEGG pathway lgo00380
Organism: Pseudoleptotrichia goodfellowii (Prokaryotes > Bacteria > Fusobacteriota > Pseudoleptotrichia)
The steps and any description are KEGG's general ones. This genome's genes are matched to them by orthology.
Class: Metabolism > Amino acid metabolism

## Reactions
- Indole-3-acetaldehyde => Indole-3-acetate. Indole-3-acetaldehyde + NAD+ + H2O <=> Indole-3-acetate + NADH + H+ (R02678, EC 1.2.1.3). Catalysed by aldehyde dehydrogenase (NAD+): JCM16774_1208.
- 2-Oxoadipate => Glutaryl-CoA. 2-Oxoadipate + CoA + NAD+ <=> Glutaryl-CoA + CO2 + NADH + H+ (R01933, EC 1.2.1.-). Catalysed by dihydrolipoyl dehydrogenase: lpdA (JCM16774_1756).
- 5-Hydroxyindoleacetaldehyde => 5-Hydroxyindoleacetate. 5-Hydroxyindoleacetaldehyde + NAD+ + H2O <=> 5-Hydroxyindoleacetate + H+ + NADH (R04903, EC 1.2.1.3). Catalysed by aldehyde dehydrogenase (NAD+): JCM16774_1208.
